ETV6: predicted functional interactions
Reactome functional interaction network. Organism: Homo sapiens.

ETV6 has a predicted functional interaction (classifier score) with ETV7 (0.93), FLI1 (0.96), IRF8 (0.91), KAT5 (0.91), L3MBTL1 (0.91), NFATC2 (0.96), PIAS2 (0.91), SIN3A (0.91), SOX2 (0.89), TBL1Y (0.91), TP53BP1 (0.91), UBE2I (0.89).